DNA replication in Mycolicibacterium wolinskyi

Class: Genetic information processing. Proteins placed by automatic annotation (unreviewed entries).

Member: ribonucleoside-diphosphate reductase (EC 1.17.4.1). Genes: AFM11_30975 (A0A132PDG4), AFM11_31040 (A0A132PDI5)
  a 2'-deoxyribonucleoside 5'-diphosphate + [thioredoxin]-disulfide + H2O = a ribonucleoside 5'-diphosphate + [thioredoxin]-dithiol [RHEA:23252]
